Pentose phosphate pathway in Leminorella richardii NCTC12151

Genome GCF_900478135.1 (Gammaproteobacteria); 6 of 8 orthologous groups present.

- Pgl, 6-phosphogluconolactonase (COG0363; EC 3.1.1.31): DQM29_RS09625 (WP_111742056.1, 231 aa), DQM29_RS10785 (WP_111740703.1, 266 aa)
- Gnd, 6-phosphogluconate dehydrogenase (COG0362; EC 1.1.1.44): DQM29_RS06490 (WP_111739934.1, 468 aa)
- Rpe, Ribulose-5-phosphate 3-epimerase (COG0036; EC 5.1.3.1): DQM29_RS01340 (WP_111738964.1, 224 aa)
- RpiB, Ribose 5-phosphate isomerase B (COG0698; EC 5.3.1.6): DQM29_RS13800 (WP_111741227.1, 152 aa)
- TktA, Transketolase (COG0021; EC 2.2.1.1): DQM29_RS02635 (WP_111739178.1, 664 aa), DQM29_RS13810 (WP_111741229.1, 664 aa)
- TalB, Transaldolase (COG0176; EC 2.2.1.2): DQM29_RS13015 (WP_111742094.1, 317 aa), DQM29_RS13805 (WP_111741228.1, 316 aa)
Not found in this genome: Zwf (COG0364), RpiA (COG0120)
